UDP-alpha-D-glucuronate biosynthesis in Leptospira semungkisensis

Class: Nucleotide-sugar biosynthesis. Proteins placed by automatic annotation (unreviewed entries).

Sub-pathway: UDP-alpha-D-glucuronate from UDP-alpha-D-glucose
Step 1 of 1: UDP-glucose 6-dehydrogenase (EC 1.1.1.22). Genes: EHO59_09010 (A0A4R9G1T0)
  UDP-alpha-D-glucose + 2 NAD(+) + H2O = UDP-alpha-D-glucuronate + 2 NADH + 3 H(+) [RHEA:23596]
